A KEGG organism pathway
Organism: Pectobacterium atrosepticum JG10-08 (Prokaryotes > Bacteria > Enterobacteria > Pectobacterium)
Derived from the reference map by orthology, which does not show that the pathway is active here.

## Reactions
Digalactosylceramide => Galactosylceramide. Digalactosylceramide + H2O <=> Galactosylceramide + D-Galactose (R04019, EC 3.2.1.22). Catalysed by alpha-galactosidase: EV46_03290.
Lactosylceramide => Glucosylceramide. Lactosylceramide + H2O <=> Glucosylceramide + D-Galactose (R03355, EC 3.2.1.23). Catalysed by beta-galactosidase: lacZ (EV46_07550).
alpha-D-Galactosyl-(1->4)-beta-D-galactosyl-(1->4)-beta-D-glucosyl-(1<->1)-ceramide => Lactosylceramide. alpha-D-Galactosyl-(1->4)-beta-D-galactosyl-(1->4)-beta-D-glucosyl-(1<->1)-ceramide + H2O <=> D-Galactose + Lactosylceramide (R03618, EC 3.2.1.22). Catalysed by alpha-galactosidase: EV46_03290.

Name of this pathway: Sphingolipid metabolism - Pectobacterium atrosepticum JG10-08
KEGG pathway patr00600
Class: Metabolism > Lipid metabolism
